Lipoprotein biosynthesis (diacylglyceryl transfer) in Geodermatophilus obscurus

Class: Protein modification. Proteins placed by automatic annotation (unreviewed entries).

Member: phosphatidylglycerol--prolipoprotein diacylglyceryl transferase (EC 2.5.1.145). Genes: lgt (SAMN05660359_04237, A0A1I5I2K9)
  L-cysteinyl-[prolipoprotein] + a 1,2-diacyl-sn-glycero-3-phospho-(1'-sn-glycerol) = an S-1,2-diacyl-sn-glyceryl-L-cysteinyl-[prolipoprotein] + sn-glycerol 1-phosphate + H(+) [RHEA:56712]
